7,8-dihydroneopterin triphosphate biosynthesis in Pandoraea captiosa

Class: Cofactor biosynthesis. Proteins placed by automatic annotation (unreviewed entries).

Sub-pathway: 7,8-dihydroneopterin triphosphate from GTP
Step 1 of 1: GTP cyclohydrolase I (EC 3.5.4.16). Genes: folE (PCA31118_00188, A0A5E4ZG33), folE2 (PCA31118_00129, A0A5E4ZIA6), PCA31118_00908 (A0A5E4ZL89)
  GTP + H2O = 7,8-dihydroneopterin 3'-triphosphate + formate + H(+) [RHEA:17473]
